One subsystem of EMBL GEMs Sulfurovum lithotrophicum ATCC BAA 797, a genome-scale metabolic model of Sulfurovum lithotrophicum ATCC BAA 797: 15 reactions and 10 genes.
The model file names no subsystems; reactions are grouped by the subsystem or pathway that their identifiers have in BiGG, VMH, KEGG or MetaCyc, so a group may be only a fragment of its pathway.

reaction | equation | compartment | EC | gene rule | PMID
Acetolactate synthase | H+ + 2 Pyruvate => (S)-2-Acetolactate + CO2 | cytosol | 2.2.1.6 | WP_046550560.1 and WP_046550561.1 | -
Ketol-acid reductoisomerase (2,3-dihydroxy-3-methylbutanoate) | (R)-2,3-Dihydroxy-3-methylbutanoate + NADP+ <=> (S)-2-Acetolactate + H+ + NADPH | cytosol | 1.1.1.86 | WP_046551568.1 | -
Dihydroxy-acid dehydratase (2,3-dihydroxy-3-methylbutanoate) | (R)-2,3-Dihydroxy-3-methylbutanoate => 3-Methyl-2-oxobutanoate + H2O | cytosol | 4.2.1.9 | WP_046551900.1 | -
2-isopropylmalate synthase | 3-Methyl-2-oxobutanoate + Acetyl-CoA + H2O => 3-Carboxy-3-hydroxy-4-methylpentanoate + CoA + H+ | cytosol | 2.3.3.13 | WP_046550436.1 | -
2-isopropylmalate hydratase | 2-Isopropylmaleate + H2O <=> 3-Carboxy-3-hydroxy-4-methylpentanoate | cytosol | 4.2.1.33 | WP_046550284.1 and WP_046550641.1 | -
Valine transaminase | 2-Oxoglutarate + L-Valine <=> 3-Methyl-2-oxobutanoate + L-Glutamate | cytosol | 2.6.1.6 | WP_046551713.1 | -
Isoleucine transaminase | 2-Oxoglutarate + L-Isoleucine <=> (S)-3-Methyl-2-oxopentanoate + L-Glutamate | cytosol | 2.6.1.42 | WP_046551713.1 | -
Leucine transaminase (irreversible) | 4-Methyl-2-oxopentanoate + L-Glutamate => 2-Oxoglutarate + L-Leucine | cytosol | 2.6.1.67 | WP_046551713.1 | -
3-isopropylmalate dehydrogenase | 3-Carboxy-2-hydroxy-4-methylpentanoate + NAD+ => 3-Carboxy-4-methyl-2-oxopentanoate + H+ + NADH | cytosol | 1.1.1.85 | WP_046550642.1 | -
2-Oxo-4-methyl-3-carboxypentanoate decarboxylation | 3-Carboxy-4-methyl-2-oxopentanoate + H+ => 4-Methyl-2-oxopentanoate + CO2 | cytosol | 1.1.1.85 | none (spontaneous) | -
3-isopropylmalate dehydratase | 3-Carboxy-2-hydroxy-4-methylpentanoate <=> 2-Isopropylmaleate + H2O | cytosol | 4.2.1.33 | WP_046550284.1 and WP_046550641.1 | -
L-threonine deaminase | L-Threonine => 2-Oxobutanoate + Ammonium | cytosol | 4.3.1.19 | WP_046550556.1 | -
2-aceto-2-hydroxybutanoate synthase | 2-Oxobutanoate + H+ + Pyruvate => (S)-2-Aceto-2-hydroxybutanoate + CO2 | cytosol | 2.2.1.6 | WP_046550560.1 and WP_046550561.1 | -
Ketol-acid reductoisomerase (2-Acetolactate) | (S)-2-Aceto-2-hydroxybutanoate + H+ + NADPH <=> (R)-2,3-Dihydroxy-3-methylpentanoate + NADP+ | cytosol | 1.1.1.86 | WP_046551568.1 | -
Dihydroxy-acid dehydratase (2,3-dihydroxy-3-methylpentanoate) | (R)-2,3-Dihydroxy-3-methylpentanoate => (S)-3-Methyl-2-oxopentanoate + H2O | cytosol | 4.2.1.9 | WP_046551900.1 | -

Subsystem: Valine, leucine, and isoleucine metabolism